# Protein translocation > mitochondrion > inner mitochondrion membrane TIM translocation system > accessory PAM module

Organism: Spirodela polyrhiza
Source: MapMan bin assignment (MapMan store resource 545)

Protein translocation > mitochondrion > inner mitochondrion membrane TIM translocation system > accessory PAM module > membrane anchor component Tim44 (1):
- spipo7g0069500

Protein translocation > mitochondrion > inner mitochondrion membrane TIM translocation system > accessory PAM module > chaperone component mtHSP70 (2):
- spipo5g0014500
- spipo0g0096600

Protein translocation > mitochondrion > inner mitochondrion membrane TIM translocation system > accessory PAM module > associated co-chaperone component Pam16 (2):
- spipo16g0055700
- spipo1g0001700

Protein translocation > mitochondrion > inner mitochondrion membrane TIM translocation system > accessory PAM module > associated co-chaperone component Pam18 (2):
spipo22g0032400, spipo8g0020800

Identifier: 23.2.2.6
Parent bin: Protein translocation > mitochondrion > inner mitochondrion membrane TIM translocation system
Child terms with annotated genes: Protein translocation > mitochondrion > inner mitochondrion membrane TIM translocation system > accessory PAM module > membrane anchor component Tim44 (1); Protein translocation > mitochondrion > inner mitochondrion membrane TIM translocation system > accessory PAM module > chaperone component mtHSP70 (2); Protein translocation > mitochondrion > inner mitochondrion membrane TIM translocation system > accessory PAM module > associated co-chaperone component Pam16 (2); Protein translocation > mitochondrion > inner mitochondrion membrane TIM translocation system > accessory PAM module > associated co-chaperone component Pam18 (2)
